RNA processing > pre-mRNA splicing > U2-type-intron-specific major spliceosome > U4/U6 small nuclear ribonucleoprotein particle (snRNP) > protein factor (PRPF3)
Fragaria vesca, MapMan bin assignment (PLAZA 5.0)

Identifier: 16.2.1.3.1
Parent bin: RNA processing > pre-mRNA splicing > U2-type-intron-specific major spliceosome > U4/U6 small nuclear ribonucleoprotein particle (snRNP)

Genes assigned to this bin (1):
- FvH4_7g20820
